Peptide metabolism in Lactobacillus oris PB013 T2 3
Subsystem of AGORA2 Lactobacillus oris PB013 T2 3, a genome-scale metabolic model of Lactobacillus oris PB013 T2 3, version 2.01. It holds 18 reactions and 3 genes.
Reactions are grouped by the subsystem they have in other AGORA2 strains.

- L-alanyl-L-aspartate + H2O ⇌ L-alanine + L-aspartate in the cytoplasm. Hydrolysis of L-alanyl-L-aspartate (EC 3.4.11.23), encoded by HMPREF9265_RS06065 or HMPREF9265_RS04100 or HMPREF9265_RS07020. MetaNetX MNXR63966.
- L-alanyl-L-glutamine + H2O ⇌ L-alanine + L-glutamine in the cytoplasm. Hydrolysis of L-alanyl-L-glutamine (EC 3.4.11.23), encoded by HMPREF9265_RS06065 or HMPREF9265_RS04100 or HMPREF9265_RS07020. MetaNetX MNXR63967.
- L-alanyl-L-glutamate + H2O ⇌ L-alanine + L-glutamate in the cytoplasm. Hydrolysis of L-alanyl-L-glutamate (EC 3.4.11.23), encoded by HMPREF9265_RS06065 or HMPREF9265_RS07020 or HMPREF9265_RS04100. MetaNetX MNXR46338.
- L-alanylglycine + H2O ⇌ L-alanine + Glycine in the cytoplasm. Hydrolysis of L-alanylglycine (EC 3.4.11.23), encoded by HMPREF9265_RS06065 or HMPREF9265_RS07020 or HMPREF9265_RS04100. MetaNetX MNXR63968.
- L-alanyl-L-histidine + H2O ⇌ L-alanine + L-histidine in the cytoplasm. Hydrolysis of L-alanyl-L-histidine (EC 3.4.11.23), encoded by HMPREF9265_RS06065 or HMPREF9265_RS04100 or HMPREF9265_RS07020. MetaNetX MNXR63969.
- L-alanyl-L-leucine + H2O ⇌ L-alanine + L-leucine in the cytoplasm. Hydrolysis of L-alanyl-L-leucine (EC 3.4.11.23), encoded by HMPREF9265_RS06065 or HMPREF9265_RS07020 or HMPREF9265_RS04100. MetaNetX MNXR14387.
- L-alanyl-L-threonine + H2O ⇌ L-alanine + L-threonine in the cytoplasm. Hydrolysis of L-alanyl-L-threonine (EC 3.4.11.23), encoded by HMPREF9265_RS06065 or HMPREF9265_RS04100 or HMPREF9265_RS07020. MetaNetX MNXR80879.
- H2O + L-methionyl-L-alanine ⇌ L-alanine + L-methionine in the cytoplasm. Hydrolysis of L-methionyl-L-alanine (EC 3.4.11.23), encoded by HMPREF9265_RS06065 or HMPREF9265_RS07020 or HMPREF9265_RS04100. MetaNetX MNXR80876.
- Glycyl-L-methionine + H2O ⇌ Glycine + L-methionine in the cytoplasm. Hydrolysis of Glycyl-L-methionine (EC 3.4.11.23), encoded by HMPREF9265_RS06065 or HMPREF9265_RS04100 or HMPREF9265_RS07020. MetaNetX MNXR63965.
- Glycyl-L-asparagine + H2O ⇌ L-asparagine + Glycine in the cytoplasm. Hydrolysis of Glycyl-L-asparagine (EC 3.4.11.23), encoded by HMPREF9265_RS06065 or HMPREF9265_RS07020 or HMPREF9265_RS04100. MetaNetX MNXR63971.
- Glycyl-L-aspartate + H2O ⇌ L-aspartate + Glycine in the cytoplasm. Hydrolysis of Glycyl-L-aspartate (EC 3.4.11.23), encoded by HMPREF9265_RS06065 or HMPREF9265_RS07020 or HMPREF9265_RS04100. MetaNetX MNXR63975.
- Glycyl-L-glutamine + H2O ⇌ L-glutamine + Glycine in the cytoplasm. Hydrolysis of Glycyl-L-glutamine (EC 3.4.11.23), encoded by HMPREF9265_RS06065 or HMPREF9265_RS04100 or HMPREF9265_RS07020. MetaNetX MNXR63972.
- Glycyl-L-glutamate + H2O ⇌ L-glutamate + Glycine in the cytoplasm. Hydrolysis of Glycyl-L-glutamate (EC 3.4.11.23), encoded by HMPREF9265_RS06065 or HMPREF9265_RS07020 or HMPREF9265_RS04100. MetaNetX MNXR63973.
- Glycylleucine + H2O ⇌ Glycine + L-leucine in the cytoplasm. Hydrolysis of Glycylleucine (EC 3.4.11.2), encoded by HMPREF9265_RS06065 or HMPREF9265_RS07020 or HMPREF9265_RS04100. MetaNetX MNXR100349.
- Glycylphenylalanine + H2O ⇌ Glycine + L-phenylalanine in the cytoplasm. Hydrolysis of Glycylphenylalanine (EC 3.4.11.2), encoded by HMPREF9265_RS06065 or HMPREF9265_RS04100 or HMPREF9265_RS07020. MetaNetX MNXR100357.
- Glycylproline + H2O ⇌ Glycine + L-proline in the cytoplasm. Hydrolysis of Prolylglycine (EC 3.4.13.18), encoded by HMPREF9265_RS06065 or HMPREF9265_RS07020 or HMPREF9265_RS04100. MetaNetX MNXR100360.
- Glycyl-L-tyrosine + H2O ⇌ Glycine + L-tyrosine in the cytoplasm. Hydrolysis of Glycyl-L-tyrosine (EC 3.4.11.23), encoded by HMPREF9265_RS06065 or HMPREF9265_RS07020 or HMPREF9265_RS04100. MetaNetX MNXR29607.
- Gly-Cys + H2O → L-cysteine + Glycine in the cytoplasm. Gly-Cys aminopeptidase, encoded by HMPREF9265_RS06065 or HMPREF9265_RS04100 or HMPREF9265_RS07020. MetaNetX MNXR29604.